Pathway: Folate transport and metabolism - Pampinifervens florentissimum
KEGG pathway pflo04981
Organism: Pampinifervens florentissimum (Prokaryotes > Bacteria > Aquificota > Pampinifervens)
The steps and any description are KEGG's general ones. This genome's genes are matched to them by orthology.
Only part of this genome's gene assignments is listed here.
Class: Organismal Systems > Digestive system

[Genes]
  G3M65_01120: serine hydroxymethyltransferase [K00600; EC 2.1.2.1]
